Regulon: MDP0000307943 targets
Species: Malus domestica
Database: PlantRegMap
Method: promoter scan with the factor's binding motif, no further support

Genes with the motif in their promoter (793):
MDP0000005879, MDP0000015854, MDP0000021998, MDP0000026551, MDP0000046497, MDP0000053966, MDP0000065186, MDP0000072427, MDP0000077353, MDP0000097759, MDP0000119309, MDP0000119988, MDP0000120147, MDP0000120762, MDP0000120966, MDP0000121416, MDP0000121575, MDP0000121883, MDP0000121942, MDP0000122497, MDP0000122578, MDP0000122663, MDP0000122787, MDP0000122849, MDP0000122897,
MDP0000122981, MDP0000123013, MDP0000123462, MDP0000123709, MDP0000123982, MDP0000125771, MDP0000126656, MDP0000126706, MDP0000127025, MDP0000127033, MDP0000127121, MDP0000127134, MDP0000128085, MDP0000128223, MDP0000128357, MDP0000128878, MDP0000129192, MDP0000129221, MDP0000129347, MDP0000129949, MDP0000130173, MDP0000131377, MDP0000131540, MDP0000131763, MDP0000132922,
MDP0000134143, MDP0000134903, MDP0000135096, MDP0000135208, MDP0000135629, MDP0000136052, MDP0000136137, MDP0000136703, MDP0000136776, MDP0000136806, MDP0000138444, MDP0000138695, MDP0000138703, MDP0000140003, MDP0000140525, MDP0000140595, MDP0000140907, MDP0000141263, MDP0000142724, MDP0000143983, MDP0000144134, MDP0000144357, MDP0000144832, MDP0000145960, MDP0000146106,
MDP0000146671, MDP0000146703, MDP0000147049, MDP0000147298, MDP0000147753, MDP0000147846, MDP0000148052, MDP0000148426, MDP0000148646, MDP0000149146, MDP0000149211, MDP0000149541, MDP0000149930, MDP0000150094, MDP0000150692, MDP0000151350, MDP0000151362, MDP0000151457, MDP0000151784, MDP0000152290, MDP0000152477, MDP0000153306, MDP0000153354, MDP0000153664, MDP0000153790,
MDP0000155184, MDP0000155250, MDP0000155503, MDP0000155522, MDP0000156389, MDP0000157644, MDP0000157771, MDP0000157996, MDP0000158192, MDP0000158373, MDP0000158691, MDP0000158878, MDP0000160256, MDP0000160621, MDP0000160802, MDP0000160957, MDP0000161050, MDP0000161117, MDP0000161160, MDP0000161719, MDP0000161838, MDP0000162278, MDP0000162755, MDP0000163801, MDP0000164315,
MDP0000165725, MDP0000165935, MDP0000166106, MDP0000166302, MDP0000166375, MDP0000166889, MDP0000166913, MDP0000167136, MDP0000167293, MDP0000167386, MDP0000168100, MDP0000168203, MDP0000169311, MDP0000169407, MDP0000169709, MDP0000169727, MDP0000169812, MDP0000169935, MDP0000169989, MDP0000170317, MDP0000170374, MDP0000171134, MDP0000171379, MDP0000171683, MDP0000171881,
MDP0000171905, MDP0000172133, MDP0000172442, MDP0000173893, MDP0000174659, MDP0000174808, MDP0000174906, MDP0000174964, MDP0000175375, MDP0000177720, MDP0000178305, MDP0000178582, MDP0000179238, MDP0000179284, MDP0000179421, MDP0000179699, MDP0000179725, MDP0000181937, MDP0000182487, MDP0000183071, MDP0000183176, MDP0000184060, MDP0000184090, MDP0000185108, MDP0000186019,
MDP0000186964, MDP0000187549, MDP0000188150, MDP0000188220, MDP0000188682, MDP0000189008, MDP0000189721, MDP0000189972, MDP0000190626, MDP0000190678, MDP0000192796, MDP0000192797, MDP0000192819, MDP0000193915, MDP0000194047, MDP0000195583, MDP0000195864, MDP0000196222, MDP0000196639, MDP0000197172, MDP0000197521, MDP0000197716, MDP0000198232, MDP0000198255, MDP0000198290,
MDP0000198699, MDP0000199780, MDP0000200098, MDP0000200431, MDP0000200455, MDP0000200482, MDP0000201639, MDP0000202123, MDP0000202341, MDP0000202657, MDP0000203199, MDP0000203495, MDP0000204132, MDP0000204619, MDP0000205471, MDP0000205772, MDP0000205807, MDP0000205904, MDP0000205955, MDP0000208072, MDP0000208377, MDP0000208752, MDP0000209887, MDP0000210506, MDP0000210768,
MDP0000210898, MDP0000212142, MDP0000212167, MDP0000212411, MDP0000212412, MDP0000213927, MDP0000213934, MDP0000214236, MDP0000214488, MDP0000214612, MDP0000215185, MDP0000215276, MDP0000215835, MDP0000216315, MDP0000216381, MDP0000216491, MDP0000216688, MDP0000216946, MDP0000217310, MDP0000217790, MDP0000217819, MDP0000217837, MDP0000218248, MDP0000218271, MDP0000218522,
MDP0000218986, MDP0000220129, MDP0000221351, MDP0000221635, MDP0000222362, MDP0000222759, MDP0000222944, MDP0000223040, MDP0000223678, MDP0000223885, MDP0000223887, MDP0000224015, MDP0000224277, MDP0000224544, MDP0000224610, MDP0000224616, MDP0000224969, MDP0000225179, MDP0000226085, MDP0000226447, MDP0000226817, MDP0000227210, MDP0000227554, MDP0000227626, MDP0000227774,
MDP0000228471, MDP0000228838, MDP0000229031, MDP0000229126, MDP0000231729, MDP0000231826, MDP0000232427, MDP0000232736, MDP0000233014, MDP0000233453, MDP0000234067, MDP0000234480, MDP0000235313, MDP0000236472, MDP0000236720, MDP0000237584, MDP0000238262, MDP0000238949, MDP0000239224, MDP0000239706, MDP0000240127, MDP0000240895, MDP0000241240, MDP0000241380, MDP0000241549,
MDP0000242313, MDP0000242411, MDP0000242423, MDP0000243510, MDP0000243774, MDP0000244108, MDP0000244424, MDP0000244803, MDP0000245544, MDP0000247181, MDP0000247408, MDP0000247780, MDP0000247878, MDP0000247970, MDP0000249145, MDP0000249389, MDP0000249821, MDP0000250217, MDP0000250222, MDP0000250557, MDP0000251020, MDP0000251137, MDP0000251316, MDP0000251531, MDP0000252034,
MDP0000252655, MDP0000253115, MDP0000253708, MDP0000254218, MDP0000254260, MDP0000254535, MDP0000254883, MDP0000255807, MDP0000256231, MDP0000256263, MDP0000258032, MDP0000259167, MDP0000259205, MDP0000259419, MDP0000259798, MDP0000259967, MDP0000260354, MDP0000260705, MDP0000260938, MDP0000261721, MDP0000262655, MDP0000263517, MDP0000263645, MDP0000264059, MDP0000264458,
MDP0000264960, MDP0000265041, MDP0000265047, MDP0000265089, MDP0000265669, MDP0000265745, MDP0000265756, MDP0000266487, MDP0000266576, MDP0000266941, MDP0000268519, MDP0000268981, MDP0000269200, MDP0000269242, MDP0000269261, MDP0000269612, MDP0000270149, MDP0000271183, MDP0000271766, MDP0000272284, MDP0000272485, MDP0000272792, MDP0000272838, MDP0000273229, MDP0000273574,
MDP0000273653, MDP0000273683, MDP0000273795, MDP0000273964, MDP0000274062, MDP0000274063, MDP0000274582, MDP0000274694, MDP0000275155, MDP0000275252, MDP0000275314, MDP0000275710, MDP0000275789, MDP0000275924, MDP0000276215, MDP0000276218, MDP0000276770, MDP0000277131, MDP0000277852, MDP0000278168, MDP0000278433, MDP0000278477, MDP0000278764, MDP0000279125, MDP0000279193,
MDP0000279516, MDP0000280240, MDP0000280322, MDP0000280595, MDP0000280612, MDP0000280951, MDP0000281236, MDP0000281865, MDP0000282002, MDP0000282038, MDP0000282084, MDP0000282292, MDP0000282427, MDP0000282924, MDP0000283789, MDP0000283879, MDP0000284352, MDP0000284502, MDP0000284883, MDP0000285008, MDP0000285159, MDP0000285212, MDP0000285566, MDP0000286143, MDP0000286153,
MDP0000286249, MDP0000286578, MDP0000286939, MDP0000287053, MDP0000287204, MDP0000287288, MDP0000287512, MDP0000287834, MDP0000288583, MDP0000288873, MDP0000289284, MDP0000289761, MDP0000289804, MDP0000289901, MDP0000291052, MDP0000291495, MDP0000291598, MDP0000291678, MDP0000291910, MDP0000292029, MDP0000292934, MDP0000293295, MDP0000293619, MDP0000293795, MDP0000293881,
MDP0000294384, MDP0000294592, MDP0000294774, MDP0000295115, MDP0000295325, MDP0000295452, MDP0000296243, MDP0000296350, MDP0000296357, MDP0000296955, MDP0000297151, MDP0000297288, MDP0000297493, MDP0000297614, MDP0000298108, MDP0000298247, MDP0000298253, MDP0000299107, MDP0000299257, MDP0000300969, MDP0000301101, MDP0000301254, MDP0000301960, MDP0000302295, MDP0000302297,
MDP0000303430, MDP0000303456, MDP0000303750, MDP0000303946, MDP0000304689, MDP0000305329, MDP0000305805, MDP0000305846, MDP0000306144, MDP0000306578, MDP0000306767, MDP0000307809, MDP0000307944, MDP0000307973, MDP0000308706, MDP0000309030, MDP0000309109, MDP0000309164, MDP0000309512, MDP0000309680, MDP0000309681, MDP0000310264, MDP0000310875, MDP0000310992, MDP0000311146,
MDP0000311747, MDP0000312117, MDP0000312545, MDP0000313606, MDP0000314009, MDP0000314505, MDP0000314945, MDP0000315409, MDP0000316685, MDP0000317932, MDP0000317951, MDP0000318244, MDP0000318548, MDP0000318791, MDP0000319331, MDP0000319736, MDP0000321404, MDP0000321538, MDP0000322133, MDP0000322451, MDP0000322466, MDP0000322497, MDP0000322685, MDP0000328025, MDP0000328259,
MDP0000332237, MDP0000334635, MDP0000336432, MDP0000336433, MDP0000337353, MDP0000337497, MDP0000337777, MDP0000339506, MDP0000339592, MDP0000342664, MDP0000343940, MDP0000344348, MDP0000344549, MDP0000345210, MDP0000348190, MDP0000351017, MDP0000352809, MDP0000353828, MDP0000354404, MDP0000354489, MDP0000358040, MDP0000358353, MDP0000358354, MDP0000358492, MDP0000358499,
MDP0000358560, MDP0000358916, MDP0000359817, MDP0000359990, MDP0000361584, MDP0000365539, MDP0000366877, MDP0000368412, MDP0000371397, MDP0000371724, MDP0000375333, MDP0000376014, MDP0000379203, MDP0000379524, MDP0000380814, MDP0000385713, MDP0000387393, MDP0000388448, MDP0000390042, MDP0000391052, MDP0000393137, MDP0000395953, MDP0000410728, MDP0000411382, MDP0000412363,
MDP0000412888, MDP0000417351, MDP0000417704, MDP0000417791, MDP0000417792, MDP0000418201, MDP0000419194, MDP0000425724, MDP0000426496, MDP0000431417, MDP0000431792, MDP0000435007, MDP0000435782, MDP0000439268, MDP0000439832, MDP0000440697, MDP0000441007, MDP0000441144, MDP0000441844, MDP0000443704, MDP0000447589, MDP0000452534, MDP0000456290, MDP0000457243, MDP0000457624,
MDP0000458350, MDP0000461015, MDP0000465340, MDP0000469508, MDP0000470633, MDP0000471188, MDP0000472176, MDP0000477455, MDP0000479905, MDP0000481610, MDP0000482160, MDP0000491872, MDP0000494270, MDP0000494323, MDP0000494995, MDP0000495127, MDP0000498369, MDP0000499035, MDP0000500080, MDP0000500465, MDP0000501051, MDP0000503189, MDP0000507406, MDP0000508747, MDP0000508783,
MDP0000509104, MDP0000509229, MDP0000509748, MDP0000509772, MDP0000511642, MDP0000512062, MDP0000512791, MDP0000516358, MDP0000521876, MDP0000523812, MDP0000523900, MDP0000528375, MDP0000528435, MDP0000529688, MDP0000531630, MDP0000532061, MDP0000536534, MDP0000540243, MDP0000543745, MDP0000544509, MDP0000552762, MDP0000554450, MDP0000566070, MDP0000568498, MDP0000570037,
MDP0000578229, MDP0000579840, MDP0000579918, MDP0000580570, MDP0000581903, MDP0000587523, MDP0000590465, MDP0000596998, MDP0000599019, MDP0000604443, MDP0000604464, MDP0000605712, MDP0000609114, MDP0000611204, MDP0000613011, MDP0000623346, MDP0000634153, MDP0000638244, MDP0000641001, MDP0000643725, MDP0000645050, MDP0000648927, MDP0000653679, MDP0000654258, MDP0000659220,
MDP0000662418, MDP0000668703, MDP0000668704, MDP0000669125, MDP0000671598, MDP0000673223, MDP0000673701, MDP0000674793, MDP0000677448, MDP0000682675, MDP0000682858, MDP0000686562, MDP0000701561, MDP0000703244, MDP0000703981, MDP0000705510, MDP0000707930, MDP0000709381, MDP0000709955, MDP0000710578, MDP0000711427, MDP0000713057, MDP0000720815, MDP0000723168, MDP0000724647,
MDP0000725991, MDP0000728006, MDP0000729076, MDP0000729657, MDP0000730107, MDP0000733621, MDP0000740812, MDP0000740927, MDP0000743397, MDP0000744896, MDP0000745322, MDP0000746803, MDP0000747386, MDP0000750374, MDP0000753360, MDP0000753382, MDP0000753637, MDP0000754099, MDP0000754524, MDP0000755275, MDP0000758516, MDP0000758643, MDP0000761794, MDP0000766605, MDP0000767179,
MDP0000767305, MDP0000771996, MDP0000780769, MDP0000780915, MDP0000781611, MDP0000783212, MDP0000785886, MDP0000791092, MDP0000793014, MDP0000794801, MDP0000795593, MDP0000798878, MDP0000799783, MDP0000800299, MDP0000801791, MDP0000804895, MDP0000805407, MDP0000809801, MDP0000815971, MDP0000816265, MDP0000816652, MDP0000820373, MDP0000822986, MDP0000824176, MDP0000828654,
MDP0000829290, MDP0000829294, MDP0000832246, MDP0000835638, MDP0000842520, MDP0000844994, MDP0000851584, MDP0000861578, MDP0000863745, MDP0000866008, MDP0000871591, MDP0000879799, MDP0000883227, MDP0000888761, MDP0000889776, MDP0000890000, MDP0000890106, MDP0000891627, MDP0000893073, MDP0000895780, MDP0000899855, MDP0000901801, MDP0000902699, MDP0000904071, MDP0000906801,
MDP0000911144, MDP0000919962, MDP0000922614, MDP0000923690, MDP0000924923, MDP0000925168, MDP0000925279, MDP0000934046, MDP0000934869, MDP0000937662, MDP0000938922, MDP0000939108, MDP0000939414, MDP0000940618, MDP0000941502, MDP0000944398, MDP0000946987, MDP0000949486
